rubber biosynthesis

Organism: Quercus suber
Source: CorkoakCyc enzyme list, placed on PMN pathways by enzyme name (computationally predicted pathway/genome database)

Reactions in order:
1. 3-methylbut-3-en-1-yl diphosphate + rubber => rubber + diphosphate (EC 2.5.1.20; RXN-9137)
   enzyme: rubber cis-polyprenyltransferase, encoded by LOC112016130
2. (2E,6E)-farnesyl diphosphate + 3-methylbut-3-en-1-yl diphosphate => 2-cis,6-trans,10-trans-geranylgeranyl diphosphate + diphosphate (EC 2.5.1; RXN0-5180)
   enzyme: (2E,6E)-farnesyl-diphosphate:isopentenyl-diphosphate cis-1,4-isoprenetransferase, encoded by LOC112016130

Genes (1): LOC112016130

Identifier: PWY-5815
Pathway class: Polyterpenoid Biosynthesis
Linked pathways: (2E,6E)-farnesyl diphosphate -> trans, trans-farnesyl diphosphate biosynthesis
Expected taxonomic range: Viridiplantae
Expected taxonomic range: Viridiplantae
References: PMID 17545224, 16749048, 14622254, 15010614

Summary (from the reference record of this pathway):
Natural rubber, an important raw material in an enormous number of products is currently produced commercially only from Hevea brasiliensis. Although Over 2000 plant species capable of producing rubber have been identified, H. brasiliensis is one of the few that synthesize high molecular weight rubber required for the production of high quality rubber products. Natural rubber is produced from latex which is the cytoplasmic content of latecifers or latex vessels of H. brasiliensis[PMID 17545224]. The chemical composition of natural rubber is polyisoprene (cis-1,4-polyisoprene), a high molecular weight polymer formed from the sequential condensation of isopentenyl diphosphate (IDP) units in cis configuration. Natural rubber biosynthesis is a side-branch of the isoprenoid pathway. Its biosynthesis is carried out by a membrane bound cis-prenyltransferase called rubber transferase enzyme (EC 2.5.1.20). rubber transferase require an allylic pyrophosphate (APP) and isopentenyl pyrophosphate (IPP) to initiate and elongate the rubber molecule respectively and a divalent cation, such as Mg2+ or Mn2+ as cofactor [PMID 16749048] [PMID 14622254]. Short chain allylic diphosphates initiator molecules are synthesized from IDP by trans-prenyltransferases [PMID 16749048]. Although conventionally the cytoplasmic mevalonate (MVA) pathway was considered as the source of IDP for the biosynthesis of rubber, recent studies suggest that plastidic5-hosphate/2-C-methyl-D-erythritol 4-phosphate (MEP) pathway may provide an alternative means of generating IDP for cis-polyisoprene synthesis [PMID 15010614].
